Protein ubiquitination in Paracoccidioides brasiliensis

Class: Protein modification. Proteins placed by automatic annotation (unreviewed entries).

Other members. Genes: PADG_01045 (C1FZ19), PADG_01292 (C1G2X6), PADG_01593 (C1G3S7), PADG_01652 (C1G3Y6), PADG_03424 (C1G554), PADG_02514 (C1G5Q9), PADG_03700 (C1G8W4), PADG_05837 (C1GF01), PADG_05868 (C1GF32), PADG_06111 (C1GFS5), PADG_06256 (C1GG19), PADG_06901 (C1GI15), PADG_08317 (C1GLS6), PADG_11159 (A0A0A0HVX2), PADG_11533 (A0A0A0HWB1)
